N(7)-methylguanine-tRNA biosynthesis in Phocaeicola coprocola

Class: tRNA modification. Proteins placed by automatic annotation (unreviewed entries).

Member: tRNA (guanine(46)-N(7))-methyltransferase (EC 2.1.1.33). Genes: trmB (DWY20_12185, A0A412GDE0)
  guanosine(46) in tRNA + S-adenosyl-L-methionine = N(7)-methylguanosine(46) in tRNA + S-adenosyl-L-homocysteine [RHEA:42708]
